Valine, leucine and isoleucine biosynthesis - Paludisphaera borealis
KEGG pathway pbor00290
Organism: Paludisphaera borealis (Prokaryotes > Bacteria > Planctomycetota > Paludisphaera)
Projected from a reference pathway through KEGG orthologs, so not all of it need apply to this organism.
Class: Metabolism > Amino acid metabolism

## Valine/isoleucine biosynthesis, pyruvate => valine / 2-oxobutanoate => isoleucine (module M00019, complete in this genome)
1. Pyruvate => (S)-2-Acetolactate. (S)-2-Acetolactate + CO2 <=> 2 Pyruvate (R00226, EC 2.2.1.6). Catalysed by acetolactate synthase I/II/III large subunit: ilvG (BSF38_01224), ilvB (BSF38_02440); acetolactate synthase I/III small subunit: ilvH (BSF38_05610).
2. (S)-2-Acetolactate <=> 3-Hydroxy-3-methyl-2-oxobutanoic acid (R05071, EC 1.1.1.86). Catalysed by ketol-acid reductoisomerase: ilvC (BSF38_05611).
3. 3-Hydroxy-3-methyl-2-oxobutanoic acid <=> (R)-2,3-Dihydroxy-3-methylbutanoate. (R)-2,3-Dihydroxy-3-methylbutanoate + NADP+ <=> 3-Hydroxy-3-methyl-2-oxobutanoic acid + NADPH + H+ (R04440, EC 1.1.1.86). Catalysed by ketol-acid reductoisomerase: ilvC.
- Alternative to steps 2-3: (S)-2-Acetolactate => (R)-2,3-Dihydroxy-3-methylbutanoate. (R)-2,3-Dihydroxy-3-methylbutanoate + NADP+ <=> (S)-2-Acetolactate + NADPH + H+ (R04439, EC 1.1.1.86). Catalysed by ketol-acid reductoisomerase: ilvC.
4. (R)-2,3-Dihydroxy-3-methylbutanoate => 3-Methyl-2-oxobutanoic acid. (R)-2,3-Dihydroxy-3-methylbutanoate <=> 3-Methyl-2-oxobutanoic acid + H2O (R04441, EC 4.2.1.9). Catalysed by dihydroxy-acid dehydratase: ilvD_1 (BSF38_04741).
5. 3-Methyl-2-oxobutanoic acid => L-Valine. L-Valine + 2-Oxoglutarate <=> 3-Methyl-2-oxobutanoic acid + L-Glutamate (R01214, EC 2.6.1.42). Catalysed by branched-chain amino acid aminotransferase: ilvE_1 (BSF38_00814), ilvE_2 (BSF38_01164).
6. New starting compound: 2-Oxobutanoate => (S)-2-Aceto-2-hydroxybutanoate. Pyruvate + 2-Oxobutanoate <=> (S)-2-Aceto-2-hydroxybutanoate + CO2 (R08648, EC 2.2.1.6). Catalysed by acetolactate synthase I/II/III large subunit: ilvG, ilvB; acetolactate synthase I/III small subunit: ilvH.
7. (S)-2-Aceto-2-hydroxybutanoate <=> (R)-3-Hydroxy-3-methyl-2-oxopentanoate (R05069, EC 1.1.1.86). Catalysed by ketol-acid reductoisomerase: ilvC.
8. (R)-3-Hydroxy-3-methyl-2-oxopentanoate <=> (R)-2,3-Dihydroxy-3-methylpentanoate. (R)-2,3-Dihydroxy-3-methylpentanoate + NADP+ <=> (R)-3-Hydroxy-3-methyl-2-oxopentanoate + NADPH + H+ (R05068, EC 1.1.1.86). Catalysed by ketol-acid reductoisomerase: ilvC.
9. (R)-2,3-Dihydroxy-3-methylpentanoate => (S)-3-Methyl-2-oxopentanoic acid. (R)-2,3-Dihydroxy-3-methylpentanoate <=> (S)-3-Methyl-2-oxopentanoic acid + H2O (R05070, EC 4.2.1.9). Catalysed by dihydroxy-acid dehydratase: ilvD_1.
10. (S)-3-Methyl-2-oxopentanoic acid => L-Isoleucine. L-Isoleucine + 2-Oxoglutarate <=> (S)-3-Methyl-2-oxopentanoic acid + L-Glutamate (R02199, EC 2.6.1.42). Catalysed by branched-chain amino acid aminotransferase: ilvE_1, ilvE_2.

## Leucine biosynthesis, 2-oxoisovalerate => 2-oxoisocaproate (module M00432, complete in this genome)
1. 3-Methyl-2-oxobutanoic acid + Acetyl-CoA => alpha-Isopropylmalate. alpha-Isopropylmalate + CoA <=> Acetyl-CoA + 3-Methyl-2-oxobutanoic acid + H2O (R01213, EC 2.3.3.13). Catalysed by 2-isopropylmalate synthase: cimA (BSF38_00972), leuA (BSF38_04259).
2. alpha-Isopropylmalate <=> (2R,3S)-3-Isopropylmalate. alpha-Isopropylmalate <=> 2-Isopropylmaleate + H2O (R03968, EC 4.2.1.33). Catalysed by 3-isopropylmalate/(R)-2-methylmalate dehydratase large subunit: leuC (BSF38_05787); 3-isopropylmalate/(R)-2-methylmalate dehydratase small subunit: leuD1 (BSF38_05788). Then: (2R,3S)-3-Isopropylmalate <=> 2-Isopropylmaleate + H2O (R04001, EC 4.2.1.33). Catalysed by 3-isopropylmalate/(R)-2-methylmalate dehydratase large subunit: leuC; 3-isopropylmalate/(R)-2-methylmalate dehydratase small subunit: leuD1.
3. (2R,3S)-3-Isopropylmalate => 4-Methyl-2-oxopentanoate. (2R,3S)-3-Isopropylmalate + NAD+ <=> (2S)-2-Isopropyl-3-oxosuccinate + NADH + H+ (R04426, EC 1.1.1.85). Catalysed by 3-isopropylmalate dehydrogenase: dmlA (BSF38_04834). Then: 4-Methyl-2-oxopentanoate + CO2 <=> (2S)-2-Isopropyl-3-oxosuccinate (R01652). Non-enzymatic.

## Isoleucine biosynthesis, pyruvate => 2-oxobutanoate (module M00535, partly present)
1. Pyruvate => (R)-2-Methylmalate. Reaction R07399. No gene is listed for this step.
2. (R)-2-Methylmalate => 2-Methylmaleate. (R)-2-Methylmalate <=> 2-Methylmaleate + H2O (R03896, EC 4.2.1.35). Catalysed by 3-isopropylmalate/(R)-2-methylmalate dehydratase large subunit: leuC; 3-isopropylmalate/(R)-2-methylmalate dehydratase small subunit: leuD1.
3. 2-Methylmaleate => D-erythro-3-Methylmalate. 2-Methylmaleate + H2O <=> D-erythro-3-Methylmalate (R03898, EC 4.2.1.35). Catalysed by 3-isopropylmalate/(R)-2-methylmalate dehydratase large subunit: leuC; 3-isopropylmalate/(R)-2-methylmalate dehydratase small subunit: leuD1.
4. D-erythro-3-Methylmalate => 2-Oxobutanoate. 2-Oxobutanoate + CO2 + NADH + H+ <=> D-erythro-3-Methylmalate + NAD+ (R00994, EC 1.1.1.85). Catalysed by 3-isopropylmalate dehydrogenase: dmlA.

## Further reactions
- L-Threonine => 2-Oxobutanoate. L-Threonine <=> 2-Oxobutanoate + Ammonia (R00996, EC 4.3.1.19). Catalysed by threonine dehydratase: ilvA (BSF38_02818), tdcB (BSF38_01089).
- L-Leucine <=> 4-Methyl-2-oxopentanoate. L-Leucine + 2-Oxoglutarate <=> 4-Methyl-2-oxopentanoate + L-Glutamate (R01090, EC 2.6.1.42). Catalysed by branched-chain amino acid aminotransferase: ilvE_1, ilvE_2.

## Modules complete in this genome
- Valine/isoleucine biosynthesis, pyruvate => valine / 2-oxobutanoate => isoleucine (M00019)
- Isoleucine biosynthesis, threonine => 2-oxobutanoate => isoleucine (M00570)
- Leucine biosynthesis, 2-oxoisovalerate => 2-oxoisocaproate (M00432)
